Organism: Schrenkiella parvula
Source: MapMan bin assignment (PLAZA 5.0)

Genes assigned to this bin (1):
- Sp5g22670

MapMan bin: Protein translocation > endoplasmic reticulum > co-translational insertion system > SRP (signal recognition particle) complex > component SRP72
Identifier: 23.3.1.1.2
Parent bin: Protein translocation > endoplasmic reticulum > co-translational insertion system > SRP (signal recognition particle) complex
